Organism: Gossypium klotzschianum. Proteins placed by automatic annotation (unreviewed entries).

Sub-pathway: alpha-D-mannose 1-phosphate from D-fructose 6-phosphate
Step 1 of 2: mannose-6-phosphate isomerase (EC 5.3.1.8). Genes: Goklo_007935 (A0A7J8UY44)
  D-mannose 6-phosphate = D-fructose 6-phosphate [RHEA:12356]

Not placed at a step:
Other members. Genes: Goklo_020516 (A0A7J8USV7), Goklo_005254 (A0A7J8VSG2), Goklo_002815 (A0A7J8VUV8)

Pathway: GDP-alpha-D-mannose biosynthesis (nucleotide-sugar biosynthesis) in Gossypium klotzschianum.
